Abacavir ADME

Organism: Caenorhabditis elegans
Source: Reactome R-CEL-2161522

Inferred computationally, by protein orthology, from the curated human pathway; names of forms and residue numbers follow that pathway's proteins.

References, PMID: 18479171

Parent pathway: Drug ADME
Sub-pathways:
- Abacavir transmembrane transport
- Abacavir metabolism

Participating genes (sub-pathways included) (29): A0A0K3AWD3, A0A238UKL7, B0252.3, B0361.11, C06H5.6, C44C10.3, C46C2.2, F17C11.12, F23F12.13, F23F12.3/F23F12.1, F32H5.4, F45E10.2, K11D9.3, Q9BKR9, T12B3.2, T22F7.1, Y51A2D.18, Y57G11C.23, Y66D12A.13, ZK892.3, adal-1, adh-5, ntfc-1, oat-1, oct-1, oct-2, pes-23, str-176, suex-2